Organism: Desulfurobacterium indicum. Proteins placed by automatic annotation (unreviewed entries).

Sub-pathway: glycine from L-serine
Step 1 of 1: glycine hydroxymethyltransferase (EC 2.1.2.1). Genes: glyA (BLW93_08225, A0A1R1MJ94)
  (6R)-5,10-methylene-5,6,7,8-tetrahydrofolate + glycine + H2O = (6S)-5,6,7,8-tetrahydrofolate + L-serine [RHEA:15481]

Pathway: glycine biosynthesis (amino-acid biosynthesis) in Desulfurobacterium indicum.
